Ligand: GIIIspla2
Organism: Drosophila melanogaster

Receptors in cell-cell communication lists:
CG9109: listed by FlyPhoneDB2; other; low rank; prediction
Nep1 (Neprilysin-1): listed by FlyPhoneDB2; other; low rank; prediction
PGRP-LC (Peptidoglycan-recognition protein LC): listed by FlyPhoneDB2; other; low rank; prediction
Sdc (Syndecan): listed by FlyPhoneDB2; other; low rank; prediction
Stim (Stromal interaction molecule homolog): listed by FlyPhoneDB2; other; low rank; prediction
Syb (Synaptobrevin): listed by FlyPhoneDB2; other; low rank; prediction
Tpst (Protein-tyrosine sulfotransferase): listed by FlyPhoneDB2; other; low rank; prediction
babo (Receptor protein serine/threonine kinase babo): listed by FlyPhoneDB2; other; low rank; prediction
grk (Protein gurken): listed by FlyPhoneDB2; other; low rank; prediction
sas (Putative epidermal cell surface receptor): listed by FlyPhoneDB2; other; low rank; prediction
sax: listed by FlyPhoneDB2; other; low rank; prediction